Pathway: Cysteine and methionine metabolism - Shewanella litorisediminis
KEGG pathway slit00270
Organism: Shewanella litorisediminis (Prokaryotes > Bacteria > other Gammaproteobacteria > Shewanella)
Derived from the reference map by orthology, which does not show that the pathway is active here.
Class: Metabolism > Amino acid metabolism

Methionine biosynthesis, aspartate => homoserine => methionine (module M00017, complete in this genome)
1) L-Aspartate => 4-Phospho-L-aspartate. ATP + L-Aspartate <=> ADP + 4-Phospho-L-aspartate (R00480, EC 2.7.2.4). Catalysed by aspartate kinase: lysC (JQC75_02790), JQC75_05055; bifunctional aspartokinase / homoserine dehydrogenase 1: thrA (JQC75_04295); bifunctional aspartokinase / homoserine dehydrogenase 2: JQC75_16240.
2) 4-Phospho-L-aspartate => L-Aspartate 4-semialdehyde. L-Aspartate 4-semialdehyde + Orthophosphate + NADP+ <=> 4-Phospho-L-aspartate + NADPH + H+ (R02291, EC 1.2.1.11). Catalysed by aspartate-semialdehyde dehydrogenase: JQC75_11030.
3) L-Aspartate 4-semialdehyde <=> L-Homoserine. L-Homoserine + NAD+ <=> L-Aspartate 4-semialdehyde + NADH + H+ (R01773, EC 1.1.1.3). Catalysed by bifunctional aspartokinase / homoserine dehydrogenase 1: thrA; bifunctional aspartokinase / homoserine dehydrogenase 2: JQC75_16240. Alternatively: L-Homoserine + NADP+ <=> L-Aspartate 4-semialdehyde + NADPH + H+ (R01775, EC 1.1.1.3). Catalysed by bifunctional aspartokinase / homoserine dehydrogenase 1: thrA; bifunctional aspartokinase / homoserine dehydrogenase 2: JQC75_16240.
4) L-Homoserine <=> O-Succinyl-L-homoserine. Succinyl-CoA + L-Homoserine <=> CoA + O-Succinyl-L-homoserine (R01777, EC 2.3.1.46). Catalysed by homoserine O-succinyltransferase/O-acetyltransferase: metA (JQC75_06745).
5) O-Succinyl-L-homoserine => L-Cystathionine. O-Succinyl-L-homoserine + L-Cysteine <=> L-Cystathionine + Succinate (R03260, EC 2.5.1.48). Catalysed by cystathionine gamma-synthase: metB (JQC75_16245).
6) From the product of step 3: L-Homoserine => O-Phospho-L-homoserine. ATP + L-Homoserine <=> ADP + O-Phospho-L-homoserine (R01771, EC 2.7.1.39). Catalysed by homoserine kinase: thrB (JQC75_04300).
7) O-Phospho-L-homoserine => L-Cystathionine. Reaction R13363. No gene is listed for this step.
8) L-Cystathionine => L-Homocysteine. L-Cystathionine + H2O <=> L-Homocysteine + Ammonia + Pyruvate (R01286, EC 4.4.1.13). Catalysed by cysteine-S-conjugate beta-lyase: JQC75_10270.
9) L-Homocysteine => L-Methionine. 5-Methyltetrahydrofolate + L-Homocysteine <=> Tetrahydrofolate + L-Methionine (R00946, EC 2.1.1.13). Catalysed by 5-methyltetrahydrofolate--homocysteine methyltransferase: metH (JQC75_03560). Alternatively: 5-Methyltetrahydropteroyltri-L-glutamate + L-Homocysteine <=> Tetrahydropteroyltri-L-glutamate + L-Methionine (R04405, EC 2.1.1.14). Catalysed by 5-methyltetrahydropteroyltriglutamate--homocysteine methyltransferase: metE (JQC75_13700).

Cysteine biosynthesis, serine => cysteine (module M00021, complete in this genome)
1) L-Serine <=> O-Acetyl-L-serine. L-Serine + Acetyl-CoA <=> O-Acetyl-L-serine + CoA (R00586, EC 2.3.1.30). Catalysed by serine O-acetyltransferase: cysE (JQC75_06370).
2) O-Acetyl-L-serine + Hydrogen sulfide => L-Cysteine. O-Acetyl-L-serine + Hydrogen sulfide <=> L-Cysteine + Acetate (R00897, EC 2.5.1.47). Catalysed by cysteine synthase: cysK (JQC75_07410), JQC75_09230.

Methionine salvage pathway (module M00034, partly present)
1) L-Methionine => S-Adenosyl-L-methionine. Orthophosphate + Diphosphate + S-Adenosyl-L-methionine <=> ATP + L-Methionine + H2O (R00177, EC 2.5.1.6). Catalysed by S-adenosylmethionine synthetase: JQC75_02445, metK (JQC75_14295).
2) S-Adenosyl-L-methionine => S-Adenosylmethioninamine. S-Adenosyl-L-methionine + H+ <=> S-Adenosylmethioninamine + CO2 (R00178, EC 4.1.1.50). Catalysed by S-adenosylmethionine decarboxylase: JQC75_10035.
3) S-Adenosylmethioninamine => 5'-Methylthioadenosine. S-Adenosylmethioninamine + Putrescine <=> 5'-Methylthioadenosine + Spermidine (R01920, EC 2.5.1.16). Catalysed by spermidine synthase: speE (JQC75_10045), JQC75_13915.
4) 5'-Methylthioadenosine => 5-Methylthio-D-ribose. 5'-Methylthioadenosine + H2O <=> Adenine + 5-Methylthio-D-ribose (R01401, EC 3.2.2.9). Catalysed by adenosylhomocysteine nucleosidase: mtnN (JQC75_04045).
5) 5-Methylthio-D-ribose => S-Methyl-5-thio-D-ribose 1-phosphate. Reaction R04143. No gene is listed for this step.
- Alternative to steps 4-5: 5'-Methylthioadenosine => S-Methyl-5-thio-D-ribose 1-phosphate. 5'-Methylthioadenosine + Orthophosphate <=> Adenine + S-Methyl-5-thio-D-ribose 1-phosphate (R01402, EC 2.4.2.28). Catalysed by purine-nucleoside/S-methyl-5'-thioadenosine phosphorylase / adenosine deaminase: pgeF (JQC75_13555).
6) S-Methyl-5-thio-D-ribose 1-phosphate => S-Methyl-5-thio-D-ribulose 1-phosphate. Reaction R04420. No gene is listed for this step.
7) S-Methyl-5-thio-D-ribulose 1-phosphate => 2,3-Diketo-5-methylthiopentyl-1-phosphate. Reaction R07392. No gene is listed for this step.
8) 2,3-Diketo-5-methylthiopentyl-1-phosphate => 2-Hydroxy-3-keto-5-methylthiopentenyl-1-phosphate. Reaction R07393. No gene is listed for this step.
9) 2-Hydroxy-3-keto-5-methylthiopentenyl-1-phosphate => 1,2-Dihydroxy-5-(methylthio)pent-1-en-3-one. Reaction R07394. No gene is listed for this step.
- Alternative to steps 8-9: 2,3-Diketo-5-methylthiopentyl-1-phosphate => 1,2-Dihydroxy-5-(methylthio)pent-1-en-3-one. 2,3-Diketo-5-methylthiopentyl-1-phosphate + H2O <=> 1,2-Dihydroxy-5-(methylthio)pent-1-en-3-one + Orthophosphate (R07395, EC 3.1.3.77). Catalysed by enolase-phosphatase E1: mtnC (JQC75_00335).
10) 1,2-Dihydroxy-5-(methylthio)pent-1-en-3-one => 4-Methylthio-2-oxobutanoic acid. Reaction R07364. No gene is listed for this step.
11) 4-Methylthio-2-oxobutanoic acid => L-Methionine. 4-Methylthio-2-oxobutanoic acid + L-Glutamate <=> L-Methionine + 2-Oxoglutarate (R07396, EC 2.6.1.57). Catalysed by aromatic-amino-acid transaminase: JQC75_09110.

Cysteine biosynthesis, methionine => cysteine (module M00609, partly present)
1) L-Methionine => S-Adenosyl-L-methionine. Reaction R00177 (JQC75_02445, metK), as in step 1 of module M00034.
2) S-Adenosyl-L-methionine => S-Adenosyl-L-homocysteine. Reaction R10404. No gene is listed for this step.
3) S-Adenosyl-L-homocysteine => S-Ribosyl-L-homocysteine. S-Adenosyl-L-homocysteine + H2O <=> S-Ribosyl-L-homocysteine + Adenine (R00194, EC 3.2.2.9). Catalysed by adenosylhomocysteine nucleosidase: mtnN.
4) S-Ribosyl-L-homocysteine => L-Homocysteine. S-Ribosyl-L-homocysteine <=> (S)-4,5-Dihydroxypentane-2,3-dione + L-Homocysteine (R01291, EC 4.4.1.21). Catalysed by S-ribosylhomocysteine lyase: luxS (JQC75_13175).
5) L-Homocysteine => L-Cystathionine. Reaction R10305. No gene is listed for this step.
6) L-Cystathionine <=> L-Cysteine. Reaction R01001. No gene is listed for this step.

Further reactions
- L-Methionine => Methanethiol. L-Methionine + H2O <=> Methanethiol + Ammonia + 2-Oxobutanoate (R00654, EC 4.4.1.11). Catalysed by methionine-gamma-lyase: JQC75_06120.
- L-Homoserine => O-Acetyl-L-homoserine. Acetyl-CoA + L-Homoserine <=> CoA + O-Acetyl-L-homoserine (R01776, EC 2.3.1.31). Catalysed by homoserine O-succinyltransferase/O-acetyltransferase: metA.
- O-Acetyl-L-homoserine => L-Homocysteine. O-Acetyl-L-homoserine + Thiosulfate + Thioredoxin + H+ <=> L-Homocysteine + Sulfite + Thioredoxin disulfide + Acetate (R02026). Catalysed by cystathionine gamma-synthase: metB.
- O-Acetyl-L-homoserine => L-Cystathionine. O-Acetyl-L-homoserine + L-Cysteine <=> L-Cystathionine + Acetate (R03217, EC 2.5.1.48). Catalysed by cystathionine gamma-synthase: metB.
- O-Succinyl-L-homoserine => 2-Oxobutanoate. O-Succinyl-L-homoserine + H2O <=> 2-Oxobutanoate + Succinate + Ammonia (R00999, EC 2.5.1.48). Catalysed by cystathionine gamma-synthase: metB.
- 2-Oxobutanoate <=> (S)-2-Aminobutanoate. (S)-2-Aminobutanoate + 2-Oxoglutarate <=> 2-Oxobutanoate + L-Glutamate (R10991, EC 2.6.1.42). Catalysed by branched-chain amino acid aminotransferase: JQC75_16965.
- (S)-2-Aminobutanoate => gamma-L-Glutamyl-L-2-aminobutyrate. ATP + L-Glutamate + (S)-2-Aminobutanoate <=> ADP + Orthophosphate + gamma-L-Glutamyl-L-2-aminobutyrate (R10993, EC 6.3.2.2). Catalysed by glutamate---cysteine ligase: JQC75_05140.
- gamma-L-Glutamyl-L-2-aminobutyrate => Ophthalmate. ATP + gamma-L-Glutamyl-L-2-aminobutyrate + Glycine <=> ADP + Orthophosphate + Ophthalmate (R10994, EC 6.3.2.3). Catalysed by glutathione synthase: gshB (JQC75_02650).
- O-Succinyl-L-homoserine => L-Homocysteine. O-Succinyl-L-homoserine + Hydrogen sulfide <=> L-Homocysteine + Succinate (R01288, EC 2.5.1.48). Catalysed by cystathionine gamma-synthase: metB.
- L-Cysteine <=> Pyruvate. L-Cysteine + H2O <=> Hydrogen sulfide + Pyruvate + Ammonia (R00782, EC 4.4.1.13). Catalysed by cysteine-S-conjugate beta-lyase: JQC75_10270.
- 3-Sulfino-L-alanine => 3-Sulfinylpyruvate. 3-Sulfino-L-alanine + 2-Oxoglutarate <=> 3-Sulfinylpyruvate + L-Glutamate (R02619, EC 2.6.1.1). Catalysed by aspartate aminotransferase: JQC75_08640.
- L-Cysteine <=> Mercaptopyruvate. L-Cysteine + 2-Oxoglutarate <=> Mercaptopyruvate + Glutamate (R00896, EC 2.6.1.1). Catalysed by aspartate aminotransferase: JQC75_08640.
- L-Cysteate <=> 3-Sulfopyruvate. L-Cysteate + 2-Oxoglutarate <=> 3-Sulfopyruvate + L-Glutamate (R02433, EC 2.6.1.1). Catalysed by aspartate aminotransferase: JQC75_08640.
- L-Cystine => Thiocysteine. L-Cystine + H2O <=> Pyruvate + Ammonia + Thiocysteine (R02408, EC 4.4.1.13). Catalysed by cysteine-S-conjugate beta-lyase: JQC75_10270.
- L-Serine => Dehydroalanine. L-Serine <=> Dehydroalanine + H2O (R00590, EC 4.3.1.17). Catalysed by L-serine dehydratase: JQC75_06530, JQC75_14350.
- O-Phospho-L-serine <=> 3-Phosphonooxypyruvate. O-Phospho-L-serine + 2-Oxoglutarate <=> 3-Phosphonooxypyruvate + L-Glutamate (R04173, EC 2.6.1.52). Catalysed by phosphoserine aminotransferase: serC (JQC75_08635).
- 3-Phosphonooxypyruvate <=> 3-Phospho-D-glycerate. 3-Phospho-D-glycerate + NAD+ <=> 3-Phosphonooxypyruvate + NADH + H+ (R01513, EC 1.1.1.95). Catalysed by D-3-phosphoglycerate dehydrogenase / 2-oxoglutarate reductase: serA (JQC75_15170).
- O-Phospho-L-serine => L-Cysteine. O-Phospho-L-serine + Hydrogen sulfide <=> L-Cysteine + Orthophosphate (R07274, EC 2.5.1.47). Catalysed by cysteine synthase: cysK, JQC75_09230.
- L-Methionine S-oxide => L-Methionine. L-Methionine + Thioredoxin disulfide + H2O <=> L-Methionine S-oxide + Thioredoxin (R02025, EC 1.8.4.14). Catalysed by L-methionine (R)-S-oxide reductase: JQC75_07825.
- (2R)-3-Sulfolactate <=> 3-Sulfopyruvate. (2R)-3-Sulfolactate + NAD+ <=> 3-Sulfopyruvate + NADH + H+ (R07136, EC 1.1.1.37). Catalysed by malate dehydrogenase: mdh (JQC75_03125).

Modules complete in this genome
- Cysteine biosynthesis, serine => cysteine (M00021)
- Methionine biosynthesis, aspartate => homoserine => methionine (M00017)
